Cell wall organisation > cellulose > cellulose-hemicellulose network assembly > regulatory protein (CTL)
Tarenaya hassleriana, MapMan bin assignment (PLAZA 5.0)

Identifier: 21.1.2.1
Parent bin: Cell wall organisation > cellulose > cellulose-hemicellulose network assembly

Genes assigned to this bin (3):
- THA.LOC104826189
- THA.LOC104802601
- THA.LOC104800907
